Cyanoamino acid metabolism - Hymenobacter swuensis
KEGG pathway hsw00460
Organism: Hymenobacter swuensis (Prokaryotes > Bacteria > Bacteroidota > Hymenobacter)
Genes are placed on KEGG's reference pathway by orthology. The organism may not use every step.
Class: Metabolism > Metabolism of other amino acids

Reactions:
- L-Aspartate => L-Asparagine. ATP + L-Aspartate + Ammonia <=> AMP + Diphosphate + L-Asparagine (R00483, EC 6.3.1.1). Catalysed by aspartate--ammonia ligase: Hsw_1309.
- L-Asparagine => L-Aspartate. L-Asparagine + H2O <=> L-Aspartate + Ammonia (R00485, EC 3.5.1.1). Catalysed by L-asparaginase: Hsw_1450; L-asparaginase / beta-aspartyl-peptidase: Hsw_2463, Hsw_3303.
- 3-Cyano-L-alanine => gamma-Glutamyl-beta-cyanoalanine. 3-Cyano-L-alanine + L-Glutamate <=> gamma-Glutamyl-beta-cyanoalanine + H2O (R03970, EC 2.3.2.2). Catalysed by gamma-glutamyltranspeptidase / glutathione hydrolase: Hsw_1012.
- 3-Aminopropiononitrile => gamma-Glutamyl-beta-aminopropiononitrile. 3-Aminopropiononitrile + L-Glutamate <=> gamma-Glutamyl-beta-aminopropiononitrile + H2O (R03971, EC 2.3.2.2). Catalysed by gamma-glutamyltranspeptidase / glutathione hydrolase: Hsw_1012.
- Dhurrin => (S)-4-Hydroxymandelonitrile. Dhurrin + H2O <=> (S)-4-Hydroxymandelonitrile + beta-D-Glucose (R10035, EC 3.2.1.21). Catalysed by beta-glucosidase: Hsw_2833, Hsw_3933, Hsw_1448, Hsw_1825; beta-glucosidase: Hsw_2448.
- Glycine <=> L-Serine. 5,10-Methylenetetrahydrofolate + Glycine + H2O <=> Tetrahydrofolate + L-Serine (R00945, EC 2.1.2.1). Catalysed by glycine hydroxymethyltransferase: Hsw_4185.
- Prunasin => Mandelonitrile. Prunasin + H2O <=> Mandelonitrile + D-Glucose (R02558, EC 3.2.1.21). Catalysed by beta-glucosidase: Hsw_2833, Hsw_3933, Hsw_1448, Hsw_1825; beta-glucosidase: Hsw_2448.
- Amygdalin => Prunasin. Prunasin + D-Glucose <=> Amygdalin + H2O (R02985, EC 3.2.1.21). Catalysed by beta-glucosidase: Hsw_2833, Hsw_3933, Hsw_1448, Hsw_1825; beta-glucosidase: Hsw_2448.
- Lotaustralin => (2R)-2-Hydroxy-2-methylbutanenitrile. Lotaustralin + H2O <=> (2R)-2-Hydroxy-2-methylbutanenitrile + beta-D-Glucose (R10039, EC 3.2.1.21). Catalysed by beta-glucosidase: Hsw_2833, Hsw_3933, Hsw_1448, Hsw_1825; beta-glucosidase: Hsw_2448.
- Linamarin => Acetone cyanohydrin. Linamarin + H2O <=> Acetone cyanohydrin + beta-D-Glucose (R10040, EC 3.2.1.21). Catalysed by beta-glucosidase: Hsw_2833, Hsw_3933, Hsw_1448, Hsw_1825; beta-glucosidase: Hsw_2448.
